Cellular responses to stimuli

Organism: Rattus norvegicus
Source: Reactome R-RNO-8953897; GO: cellular response to stimulus (GO:0051716)

Inferred computationally, by protein orthology, from the curated human pathway; names of forms and residue numbers follow that pathway's proteins.

Sub-pathways:
- Cellular responses to mechanical stimuli
- Response to metal ions
- Cellular responses to stress

References, PMID: 15709958

Genes (sub-pathways included) (520): A0A096MJV7, A0A0G2K331, A0A8I5YCC9, A0A8I5ZMG5, A0A8I5ZNE7, A0A8I5ZQ24, A0A8I5ZYY0, A0A8I5ZZ18, A0A8I6A0T5, A0A8I6A7P3, A0A8I6AFW8, A0A8I6AGQ8, A0A8I6AIV4, A0A8I6AP78, A0A8I6APA0, A0A8I6G5V3, A0A8J8XWH8, Aaas, Abcc1, Abl1, Acd, Actr10, Actr1a, Adm, Adrm1, Ajuba, Akt1, Akt1s1, Akt2, Akt3, Alb, Anapc1, Anapc15, Anapc16, Anapc2, Anapc4, Anapc5, Anapc7, Anxa2, Apoa1, Apob, Ar, Arnt, Asf1a, Atf6, Atf6b, Atm, Atp6v0b, Atp6v0c, Atp6v0d1, Atp6v0d2, Atp6v0e1, Atp6v0e2, Atp6v1a, Atp6v1b1, Atp6v1b2, Atp6v1c1, Atp6v1c2, Atp6v1d, Atp6v1e1, Atp6v1e2, Atp6v1f, Atp6v1g1, Atp6v1g2, Atp6v1g3, B2RZD6, B4F7B6, B5DEP3, B5DF65, B5DFB2, Bach1, Bag1, Bag2, Bag5, Blvra, Btrc, COX1, COX2, COX3, Cabin1, Calcrl, Calm3, Camk2a, Camk2b, Camk2d, Camk2g, Capn2, Capns1, Carm1, Castor1, Castor2, Cat, Cbx2, Cbx4, Cbx6, Ccna1, Ccna2, Ccne1, Ccne2, Ccs, Cdc16, Cdc23, Cdc26, Cdc27, Cdk2, Cdk4, Cdk6, Cdkn1b, Cdkn2b, Cdkn2d, Cebpb, Chuk, Cited2, Clec1b, Cox4i1, Cox4i2, Cox5a, Cox5b, Cox6a1, Cox6a2, Cox6b1, Cox6b2, Cox6c, Cox7a2, Cox7a2l, Cox7b, Cox7c, Cox8a, Cox8c, Creb3l3, Crebbp, Crebrf, Cryab, Cul1, Cul2, Cul3, Cyba, Cybb, Cycs, Cycsl2, D3ZJ08, D3ZXP3, D3ZXV2, D4ADD8, Dctn1, Dctn2, Dctn4, Dele1, Depdc5, Dnaja1, Dnaja2, Dnaja4, Dnajb1, Dnajb6, Dnajc2, Dync1h1, Dync1i1, Dync1i2, Dync1li1, Dync1li2, Dynll1, Dynll2, Eed, Eef1a1, Egln1, Egln2, Egln3, Ehmt1, Eif2ak1, Eif2ak3, Eif2s1, Eif2s3, Elob, Eloc, Ep300, Ep400, Epas1, Erf, Ern1, Ero1a, Esr1, Ets1, Ets2, Ezh2, F7EYK0, Fabp1, Fkbp4, Flcn, Fnip1, Fnip2, Fos, Foxo3, Fzr1, Gna11, Gnaq, Gnas, Gnb1, Gnb2, Gnb3, Gnb4, Gnb5, Gng10-ps1, Gng11, Gng12, Gng3, Gng4, Gng5, Gng7, Gng8, Gngt1, Gpx1, Gpx2, Gpx3, Gpx5, Gpx6, Gpx7, Gpx8, Gsk3b, Gsr, Gstp1, H1f0, H1f1, H1f4, H1f5, H2ab2, H2ac1, H2ac10, H2ac18, H2ac4, H2aj, H2az2, H2bc1, H2bc4, H2bcl1, H3c10, H3f3b, H4c2, H4f3, Hba1, Hbb-b1, Hdac3, Hif1a, Hif1an, Hif3a, Higd1c, Hikeshi, Hira, Hist1h2ai, Hist1h2bq, Hist3h2ba, Hm13, Hmga1, Hmga2, Hmox1, Hmox2, Hsbp1, Hsf1, Hsp90aa1, Hsp90ab1, Hspa12a, Hspa12b, Hspa13, Hspa14, Hspa1a, Hspa1b, Hspa1l, Hspa2, Hspa4, Hspa5, Hspa8, Hspa9, Hspb8, Hsph1, Id1, Ikbkb, Ikbke, Ikbkg, Itfg2, Itgav, Itgb1, Itgb3, Jun, Kat5, Kdm6b, Keap1, Kics2, Lamtor1, Lamtor2, Lamtor3, Lamtor4, Lamtor5, Limd1, Lmnb1, Ly96, M0RBQ5, Map1lc3b, Map2k3, Map2k6, Map2k7, Map3k5, Map4k4, Mapk1, Mapk10, Mapk11, Mapk14, Mapk3, Mapk7, Mapk8, Mapk9, Mapkap1, Mapkapk2, Mapkapk3, Mapkapk5, Mbtps1, Mdm4, Med1, Mink1, Mios, Mlst8, Mre11, Mt2, Mt3, Mtor, Mul1, Nbn, Ncf1, Ncf2, Ncf4, Ncoa2, Ncor2, Ndc1, Nfe2l2, Nfkb1, Nfkbia, Nos3, Nox4, Nploc4, Nprl2, Nprl3, Nr3c1, Nr3c2, Nudt2, Nup107, Nup133, Nup153, Nup155, Nup160, Nup188, Nup205, Nup210, Nup214, Nup35, Nup37, Nup42, Nup43, Nup50, Nup54, Nup58, Nup62, Nup85, Nup88, Nup93, Nup98, Nwd1, Oma1, P2ry2, P4hb, Pde4d, Pdpk1, Pgr, Pgrmc2, Phb2, Phc1, Phc2, Phc3, Pkn2, Pom121, Pot1, Ppara, Ppp2ca, Ppp2r1a, Ppp2r1b, Ppp2r2a, Prdx1, Prdx2, Prdx3, Prdx5, Prdx6, Prkaa2, Prkaca, Prkacb, Prkar1a, Prkar1b, Prkar2a, Prkar2b, Prkci, Prr5, Psma1, Psma2, Psma3, Psma4, Psma5, Psma6, Psma7, Psmb1, Psmb2, Psmb3, Psmb4, Psmb5, Psmb6, Psmb6l1, Psmb7, Psmc1, Psmc2, Psmc3, Psmc4, Psmc5, Psmd1, Psmd11, Psmd12, Psmd13, Psmd2, Psmd6, Psmd7, Psmd8, Ptges3, Ptk2, Ptpn1, Q4V8E2, Q5EB98, Q5U2U8, Q5XIB8, Q6P685, Rad50, Rae1, Ramp2, Ranbp2, Rb1, Rbbp7, Rbx1, Rela, Rheb, Rictor, Ring1, Rnf2, Rpa1, Rpa2, Rpa3, Rps19bp1, Rps27a, Rps6ka1, Rps6ka2, Rps6ka3, Rptor, Rraga, Rragb, Rragc, Rragd, Rxra, Samtor, Sec13, Sesn1, Sesn2, Sh3bp4, Sin3a, Sirt1, Sirt3, Skp1, Slc38a9, Slc46a1, Smarcd3, Sod1, Sod2, Sod3, Sqstm1, Srxn1, St13, Stat4, Stip1, Stoml2, Suz12, Szt2, Tbl1x, Tbl1xr1, Tcirg1, Terf2, Terf2ip, Tgs1, Tlr4, Tnik, Tp53, Tpr, Trim21, Trpv4, Txn1, Txn2, Txnrd1, Txnrd2, Uba52, Ubb, Ubc, Ube2c, Ube2d1, Ube2d2, Ube2d3, Ube2e1, Ube2s, Ubn1, Ubxn7, Ufd1, Vcl, Vcp, Vhl, Wdr24, Wdr59, Wtip, Xpo1, Yap1, Yme1l1, Ywhae